Organism: Pelolinea submarina MO-CFX1, genome GCF_003966975.1 (Chloroflexota); 4 of 9 orthologous groups of one pathway present.

- PncB, Nicotinate phosphoribosyltransferase (COG1488; EC 6.3.4.21): Pelsub_RS07865 (WP_116224274.1, 518 aa)
  5-phospho-alpha-D-ribose 1-diphosphate + nicotinate + ATP + H2O = nicotinate beta-D-ribonucleotide + ADP + phosphate + diphosphate
- NadD, Nicotinate mononucleotide adenylyltransferase (COG1057; EC 2.7.7.18): Pelsub_RS07660 (WP_116224312.1, 209 aa)
  nicotinate beta-D-ribonucleotide + ATP + H(+) = deamido-NAD(+) + diphosphate
- NadE, NAD+ synthase (COG0171; EC 6.3.1.5): Pelsub_RS00960 (WP_116225209.1, 273 aa), Pelsub_RS09735 (WP_116223929.1, 300 aa)
  deamido-NAD(+) + NH4(+) + ATP = AMP + diphosphate + NAD(+) + H(+)
- PncC, Nicotinamide mononucleotide deamidase (COG1546; EC 3.5.1.42): Pelsub_RS00550 (WP_116225131.1, 167 aa)
  beta-nicotinamide D-ribonucleotide + H2O = nicotinate beta-D-ribonucleotide + NH4(+)
Not found in this genome: NadB (COG0029), NadA (COG0379), NadC (COG0157), NadR (COG1056), NadR3 (COG3172)

Pathway or system: NAD biosynthesis.
